# Lysine degradation - Qipengyuania rhodophyticola
KEGG pathway qip00310
Organism: Qipengyuania rhodophyticola (Prokaryotes > Bacteria > Alphaproteobacteria > Qipengyuania)
The steps and any description are KEGG's general ones. This genome's genes are matched to them by orthology.
Only part of this genome's gene assignments is listed here.
Class: Metabolism > Amino acid metabolism

## Reactions
- Enzyme N6-(dihydrolipoyl)lysine => Enzyme N6-(lipoyl)lysine. Enzyme N6-(dihydrolipoyl)lysine + NAD+ <=> Enzyme N6-(lipoyl)lysine + NADH + H+ (R07618, EC 1.8.1.4). Catalysed by dihydrolipoyl dehydrogenase: lpdA (ACFCXQ_10715), lpdA (ACFCXQ_12245).
